Pathway: One carbon pool by folate - Calycomorphotria hydatis
KEGG pathway chya00670
Organism: Calycomorphotria hydatis (Prokaryotes > Bacteria > Planctomycetota > Calycomorphotria)
The steps and any description are KEGG's general ones. This genome's genes are matched to them by orthology.
Class: Metabolism > Metabolism of cofactors and vitamins

[C1-unit interconversion, prokaryotes (module M00140, partly present)]
Step 1: Tetrahydrofolate <=> 5,10-Methylenetetrahydrofolate. 5,10-Methylenetetrahydrofolate + Glycine + H2O <=> Tetrahydrofolate + L-Serine (R00945, EC 2.1.2.1). Catalysed by glycine hydroxymethyltransferase: glyA (V22_32920).
Step 2: 5,10-Methylenetetrahydrofolate <=> 5,10-Methenyltetrahydrofolate. 5,10-Methylenetetrahydrofolate + NADP+ <=> 5,10-Methenyltetrahydrofolate + NADPH (R01220, EC 1.5.1.5). Catalysed by methylenetetrahydrofolate/methylenetetrahydromethanopterin dehydrogenase (NADP+): mtdA (V22_25580); methylenetetrahydrofolate dehydrogenase (NADP+) / methenyltetrahydrofolate cyclohydrolase: folD (V22_12070).
Step 3: 5,10-Methenyltetrahydrofolate <=> 10-Formyltetrahydrofolate. 5,10-Methenyltetrahydrofolate + H2O <=> 10-Formyltetrahydrofolate + H+ (R01655, EC 3.5.4.9). Catalysed by methylenetetrahydrofolate dehydrogenase (NADP+) / methenyltetrahydrofolate cyclohydrolase: folD.
Step 4: 10-Formyltetrahydrofolate <=> Tetrahydrofolate. Reaction R00943. No gene is listed for this step.

[Further reactions]
  5-Methyltetrahydrofolate <=> Tetrahydrofolate. 5-Methyltetrahydrofolate + L-Homocysteine <=> Tetrahydrofolate + L-Methionine (R00946, EC 2.1.1.13). Catalysed by 5-methyltetrahydrofolate--homocysteine methyltransferase: metH (V22_33860).
  Tetrahydrofolate <=> 5,10-Methylenetetrahydrofolate. [Protein]-S8-aminomethyldihydrolipoyllysine + Tetrahydrofolate <=> Dihydrolipoylprotein + 5,10-Methylenetetrahydrofolate + Ammonia (R04125, EC 2.1.2.10). Catalysed by glycine cleavage system T protein (aminomethyltransferase): gcvT (V22_29520).
  5,10-Methylenetetrahydrofolate <=> Tetrahydrofolate. 5,10-Methylenetetrahydrofolate + dUMP + NADPH + H+ <=> Tetrahydrofolate + dTMP + NADP+ (R06613, EC 2.1.1.148). Catalysed by thymidylate synthase (FAD): thyX (V22_31700).
  5,10-Methylenetetrahydrofolate => 5-Methyltetrahydrofolate. 5-Methyltetrahydrofolate + NAD+ <=> 5,10-Methylenetetrahydrofolate + NADH + H+ (R07168, EC 1.5.1.54). Catalysed by methylenetetrahydrofolate reductase (NADH): metF (V22_33870).
  5,10-Methenyltetrahydrofolate => Folinic acid. Folinic acid <=> 5,10-Methenyltetrahydrofolate + H2O (R02300, EC 2.1.2.10). Catalysed by glycine cleavage system T protein (aminomethyltransferase): gcvT.
  Folinic acid => 5,10-Methenyltetrahydrofolate. ATP + Folinic acid + H+ <=> ADP + Orthophosphate + 5,10-Methenyltetrahydrofolate (R02301, EC 6.3.3.2). Catalysed by 5-formyltetrahydrofolate cyclo-ligase: V22_38250.
  5,10-Methenyltetrahydrofolate => Tetrahydrofolate. 5'-Phosphoribosylglycinamide + 5,10-Methenyltetrahydrofolate + H2O <=> 5'-Phosphoribosyl-N-formylglycinamide + Tetrahydrofolate (R04326, EC 2.1.2.2). Catalysed by phosphoribosylglycinamide formyltransferase 1: purN (V22_01400).
  10-Formyltetrahydrofolate => Tetrahydrofolate. 10-Formyltetrahydrofolate + H2O <=> Formate + Tetrahydrofolate (R00944, EC 3.5.1.10). Catalysed by formyltetrahydrofolate deformylase: purU (V22_17990).
  10-Formyltetrahydrofolate => Tetrahydrofolate. L-Methionyl-tRNA + 10-Formyltetrahydrofolate <=> Tetrahydrofolate + N-Formylmethionyl-tRNA (R03940, EC 2.1.2.9). Catalysed by methionyl-tRNA formyltransferase: fmt (V22_14640).
  10-Formyltetrahydrofolate <=> Tetrahydrofolate. 10-Formyltetrahydrofolate + 5'-Phosphoribosylglycinamide <=> Tetrahydrofolate + 5'-Phosphoribosyl-N-formylglycinamide (R04325, EC 2.1.2.2). Catalysed by phosphoribosylglycinamide formyltransferase 1: purN.
  10-Formyltetrahydrofolate <=> Tetrahydrofolate. 10-Formyltetrahydrofolate + 1-(5'-Phosphoribosyl)-5-amino-4-imidazolecarboxamide <=> Tetrahydrofolate + 1-(5'-Phosphoribosyl)-5-formamido-4-imidazolecarboxamide (R04560, EC 2.1.2.3). Catalysed by phosphoribosylaminoimidazolecarboxamide formyltransferase / IMP cyclohydrolase: purH (V22_41600).

[Modules complete in this genome]
  Glycine cleavage system (M00621)
